1891644.4 (emmamglass/ProbioticsAndWomensHealth): Butanoate metabolism
Organism: Epidermidibacterium keratini
6 reactions and 8 genes.
The model file names no subsystems; reactions are grouped by the subsystem or pathway that their identifiers have in BiGG, VMH, KEGG or MetaCyc, so a group may be only a fragment of its pathway.
Identifiers like cmb:CSW64_18790 are KEGG genes, often of other species, which seem to stand in for this genome's matching genes.

- (S,S)-2,3-Butanediol + NAD <=> NADH + H+ + ACTN in the cytosol. (S,S)-Butane-2,3-diol:NAD+ oxidoreductase (EC 1.1.1.76), encoded by cmb:CSW64_18790 or halj:G9465_24230 or eke:EK0264_14675 or sphd:HY78_08930 or cmc:CMN_00047.
- ACTN + NAD <=> DTYL + NADH + H+ in the cytosol. Acetoin:NAD+ oxidoreductase (EC 1.1.1.-, 1.1.1.304, 1.1.1.5), encoded by cmb:CSW64_18790 or halj:G9465_24230 or eke:EK0264_14675 or sphd:HY78_08930 or cmc:CMN_00047.
- (-)-acetoin + NAD <=> NADH + H+ + DTYL in the cytosol. (R)-Acetoin:NAD+ oxidoreductase (EC 1.1.1.303), encoded by halj:G9465_24230 or eke:EK0264_14675 or mts:MTES_2568.
- BDOH + NAD <=> NADH + H+ + ACTN in the cytosol. (R,R)-Butane-2,3-diol:NAD+ oxidoreductase (EC 1.1.1.4), encoded by halj:G9465_24230 or eke:EK0264_14675 or mts:MTES_2568.
- ATP + CoA + Acetoacetate => PPi + AMP + H+ + Acetoacetyl-CoA in the cytosol. Acetoacetate:CoA ligase (AMP-forming) (EC 6.2.1.16), encoded by eke:EK0264_06410.
- 4-Hydroxybutanoate + Acetyl-CoA <=> 4-Hydroxybutyryl-CoA + Acetate in the cytosol. RXN-8889 (EC 2.8.3.-), encoded by eke:EK0264_08185.

Genes: cmb:CSW64_18790, halj:G9465_24230, eke:EK0264_14675, sphd:HY78_08930, cmc:CMN_00047, mts:MTES_2568, eke:EK0264_06410, eke:EK0264_08185